Organism: Helianthus annuus
Source: MapMan bin assignment (PLAZA 5.0)

Genes assigned to this bin (3):
- HanXRQChr01g0015661
- HanXRQChr06g0183381
- HanXRQChr16g0524831

MapMan bin: Vesicle trafficking > ER export trafficking > Coat protein II (COPII) coatomer machinery > coat protein complex > scaffolding component Sec31
Identifier: 22.1.1.1.2
Parent bin: Vesicle trafficking > ER export trafficking > Coat protein II (COPII) coatomer machinery > coat protein complex
